Organism: Solanum lycopersicum
Source: TomatoCyc table of 20230103 (computationally predicted pathway/genome database)

Reaction steps:
1. pseudouridine + ATP => H+ + pseudouridine 5'-phosphate + ADP (EC 2.7.1.83)
   enzyme: pseudouridine kinase, encoded by Solyc01g109450.3
2. H2O + pseudouridine 5'-phosphate => D-ribofuranose 5-phosphate + uracil (EC 4.2.1.70)
   enzyme: pseudouridine-5'-phosphate glycosidase, encoded by Solyc11g033260.2

Genes (2): Solyc01g109450, Solyc11g033260

The pathway described above is: pseudouridine degradation

Identifier: PWY-6019
Pathway class: Purine Nucleotide Degradation
Evidence in the reference record: computational

Summary (from the reference record of this pathway):
A bewildering number of post-transcriptional modifications are introduced into cellular RNAs by different enzymes [PMID 12581659]. The most abundant post-transcriptional nucleobase modification in cellular RNAs is the isomerization of uridine to pseudouridine, which is carried out by the enzyme pseudouridine synthase in a reaction that does not require any cofactors. In pseudouridine uracil is bound to the to ribose through C5 rather than through N1 as is the case for uridine. The synthase severs the normal glycosidic C-N bond of uridine, flips the uracil moiety along its N3-C6 axis, and forms a glycosidic C-C bond with C5. Pseudouridine is one of few molecules that have a glycosidic C-C bond.

Pseudouridine synthases belong to four different families, which are represented in Escherichia coli by the truA, truB, rluA and rsuA. The only sequence element that is absolutely conserved among the four families of enzymes is a catalytic aspartic acid [PMID 9425056, 11720289, 10428788].

Pseudouridylation is found in organisms from all kingdoms. Mammalian rRNA contains about 100 pseudouridines per ribosome, and tRNAs contain an average of 3 - 4 pseudouridines. While many eukaryotes possess the ability to degrade pseudouridine, mammals appear to have lost this ability, and pseudouridine is excreted in their urine.

Pseudouridine has been shown to serve as a source of uracil for a strain of Escherichia coli that is deficient in pyrimidine synthesis [PMID 4882030]. It was shown that pseudouridine was first phosphorylated by a kinase to pseudouridine 5'-phosphate [PMID 4334133], followed by hydrolysis to D-ribose 5-phosphate and uracil [PMID 4912525]. The genes encoding these two enzymes have been discovered in Escherichia coli UTI89, a uropathogenic strain [PMID 18591240]. The genes were cloned, and the enzymes were purified and characterized, conforming the proposed function.

Similar genes were found in the genomes of many bacteria and almost all eukaryotes [PMID 18591240].
